# RNA processing > RNA modification > acetylation > adaptor protein

Organism: Saccharum spontaneum
Source: MapMan bin assignment (PLAZA 5.0)

Genes assigned to this bin (3):
- Sspon.06G0025620-2C
- Sspon.06G0025620-1B
- Sspon.06G0025620-3D

Identifier: 16.5.9.2
Parent bin: RNA processing > RNA modification > acetylation
